Protein homeostasis > ubiquitin-proteasome system > 26S proteasome > 20S core particle > alpha-type components > component alpha type-3
Zoysia japonica ssp. nagirizaki, MapMan bin assignment (PLAZA 5.0)

Identifier: 19.2.5.1.1.3
Parent bin: Protein homeostasis > ubiquitin-proteasome system > 26S proteasome > 20S core particle > alpha-type components

Genes assigned to this bin (1):
- Zjn_sc00004.1.g02680.1.am.mk
